Xylan degradation in Aureobasidium pullulans EXF-150

Class: Glycan degradation. Proteins placed by automatic annotation (unreviewed entries).

Other members. Genes: M438DRAFT_281031 (A0A074XAA6), M438DRAFT_345880 (A0A074XE39), M438DRAFT_334904 (A0A074XN10), M438DRAFT_262326 (A0A074XWT4), M438DRAFT_309770 (A0A074Y1V7)
